Lipoprotein biosynthesis (diacylglyceryl transfer) in Pontimonas salivibrio

Class: Protein modification. Proteins placed by automatic annotation (unreviewed entries).

Member: phosphatidylglycerol--prolipoprotein diacylglyceryl transferase (EC 2.5.1.145). Genes: lgt (C3B54_111077, A0A2L2BQZ3)
  L-cysteinyl-[prolipoprotein] + a 1,2-diacyl-sn-glycero-3-phospho-(1'-sn-glycerol) = an S-1,2-diacyl-sn-glyceryl-L-cysteinyl-[prolipoprotein] + sn-glycerol 1-phosphate + H(+) [RHEA:56712]
